A KEGG organism pathway
Organism: Propioniciclava soli (Prokaryotes > Bacteria > Actinomycetota > Propioniciclava)
The steps and any description are KEGG's general ones. This genome's genes are matched to them by orthology.
Only part of this genome's gene assignments is listed here.

[Reactions]
- Prenol => Dimethylallyl phosphate. Prenol + ATP <=> Dimethylallyl phosphate + ADP (R12897, EC 2.7.1.-). Catalysed by hydroxyethylthiazole kinase: thiM (PCC79_13940).

The pathway described above: Riboflavin metabolism - Propioniciclava soli
KEGG pathway psoi00740
Class: Metabolism > Metabolism of cofactors and vitamins
